Lipid metabolism > lipid droplet-associated activities
Populus trichocarpa, MapMan bin assignment (PLAZA 5.0)

Identifier: 5.9
Parent bin: Lipid metabolism
Child terms with annotated genes: Lipid metabolism > lipid droplet-associated activities > lipid droplet biogenesis factor (SEIPIN) (2); Lipid metabolism > lipid droplet-associated activities > lipid droplet structural protein (OLEOSIN/OLO) (10); Lipid metabolism > lipid droplet-associated activities > peroxygenase (CALEOSIN/CLO/PXG) (3); Lipid metabolism > lipid droplet-associated activities > dehydrogenase (STEROLEOSIN/SLO/HSD) (8); Lipid metabolism > lipid droplet-associated activities > associated factor (LDAP) (5); Lipid metabolism > lipid droplet-associated activities > associated factor (LDIP) (1); Lipid metabolism > lipid droplet-associated activities > associated factor (OBAP) (1)

Lipid metabolism > lipid droplet-associated activities > lipid droplet biogenesis factor (SEIPIN) (2):
LOC18109590, LOC7463809

Lipid metabolism > lipid droplet-associated activities > lipid droplet structural protein (OLEOSIN/OLO) (10):
LOC7497539, LOC127904872, LOC18107599, LOC7477799, LOC7496840, LOC7470729, LOC7456902, LOC7453788, LOC7496652, LOC7484703

Lipid metabolism > lipid droplet-associated activities > peroxygenase (CALEOSIN/CLO/PXG) (3):
- LOC7482909 (probable peroxygenase 4)
- LOC7459986 (peroxygenase 1)
- LOC7462682 (probable peroxygenase 4)

Lipid metabolism > lipid droplet-associated activities > dehydrogenase (STEROLEOSIN/SLO/HSD) (8):
- LOC112324469 (11-beta-hydroxysteroid dehydrogenase-like 4A)
- LOC18103815 (11-beta-hydroxysteroid dehydrogenase A)
- LOC18104344 (11-beta-hydroxysteroid dehydrogenase B)
- LOC7455255 (11-beta-hydroxysteroid dehydrogenase B)
- LOC7463142 (11-beta-hydroxysteroid dehydrogenase A)
- LOC7463143 (11-beta-hydroxysteroid dehydrogenase-like 4A)
- LOC7468945 (11-beta-hydroxysteroid dehydrogenase-like 4A)
- LOC7484858 (11-beta-hydroxysteroid dehydrogenase-like 4A)

Lipid metabolism > lipid droplet-associated activities > associated factor (LDAP) (5):
LOC18098673, LOC7482780, LOC7481232, LOC7478834, LOC7481735

Lipid metabolism > lipid droplet-associated activities > associated factor (LDIP) (1):
LOC7487415

Lipid metabolism > lipid droplet-associated activities > associated factor (OBAP) (1):
- Potri.014G148050
